EMBL GEMs Desulfonatronospira thiodismutans ASO3 1: Transport
Organism: Desulfonatronospira thiodismutans ASO3 1
28 reactions and 23 genes.
The model file names no subsystems; reactions are grouped by the subsystem or pathway that their identifiers have in BiGG, VMH, KEGG or MetaCyc, so a group may be only a fragment of its pathway.

reaction | equation | compartment | EC | gene rule | PMID
4 aminobenzoate extracellular to cytosol | 4-Aminobenzoate [extracellular space] <-> 4-Aminobenzoate [cytosol] | several | - | - | -
L asparagine reversible transport via proton symport | L-Asparagine [extracellular space] + H+ [extracellular space] <-> L-Asparagine [cytosol] + H+ [cytosol] | several | - | - | -
Calcium efflux  via ABC system | ATP [cytosol] + Calcium [cytosol] + H2O [cytosol] -> ADP [cytosol] + H+ [cytosol] + Phosphate [cytosol] + Calcium [extracellular space] | several | 3.6.3, 3.6.3.8 | WP_008869579.1 | -
Cadminum transport out via antiport | Cadmium [cytosol] + H+ [extracellular space] + Potassium [extracellular space] -> H+ [cytosol] + Potassium [cytosol] + Cadmium [extracellular space] | several | - | - | -
Citrate transport in via Ni complex | Citrate [extracellular space] + H+ [extracellular space] + Nickel [extracellular space] -> Citrate [cytosol] + H+ [cytosol] + Nickel [cytosol] | several | - | - | -
Copper export via ATPase | ATP [cytosol] + Cu2+ [cytosol] + H2O [cytosol] -> ADP [cytosol] + H+ [cytosol] + Phosphate [cytosol] + Cu2+ [extracellular space] | several | 3.6.3.4 | WP_008868843.1 | -
Iron (II) transport via ABC system | ATP [cytosol] + H2O [cytosol] + Fe2+ [extracellular space] -> ADP [cytosol] + Fe2+ [cytosol] + H+ [cytosol] + Phosphate [cytosol] | several | - | WP_008869098.1 | -
Iron  III  dicitrate transport via ABC system | ATP [cytosol] + H2O [cytosol] + 2 Citrate [extracellular space] + Fe3+ [extracellular space] -> ADP [cytosol] + 2 Citrate [cytosol] + Fe3+ [cytosol] + H+ [cytosol] + Phosphate [cytosol] | several | - | WP_008868578.1 and WP_008868579.1 and WP_008868580.1 | -
D-fructose transport via PEP:Pyr PTS | Phosphoenolpyruvate [cytosol] + D-Fructose [extracellular space] -> D-Fructose 1-phosphate [cytosol] + Pyruvate [cytosol] | several | - | WP_008870971.1 | -
L-glutamine transport via ABC system | ATP [cytosol] + H2O [cytosol] + L-Glutamine [extracellular space] -> ADP [cytosol] + L-Glutamine [cytosol] + H+ [cytosol] + Phosphate [cytosol] | several | 3.6.3.21 | WP_008871603.1 and WP_008871604.1 and WP_008871605.1 | -
Glycine betaine transport via ABC system | ATP [cytosol] + H2O [cytosol] + Glycine betaine [extracellular space] -> ADP [cytosol] + Glycine betaine [cytosol] + H+ [cytosol] + Phosphate [cytosol] | several | - | WP_008869906.1 and WP_008869907.1 and WP_008869908.1 | -
Glycine betaine transport via proton symport, reversible | Glycine betaine [extracellular space] + H+ [extracellular space] <-> Glycine betaine [cytosol] + H+ [cytosol] | several | - | WP_008870183.1 or WP_008870541.1 or WP_008871049.1 | -
Hexadecanoate transport via proton symport | H+ [periplasm] + Hexadecanoate (n-C16:0) [periplasm] -> H+ [cytosol] + Hexadecanoate (n-C16:0) [cytosol] | several | - | - | -
Ydroxyphenylacetate transport in via proton symporter | H+ [extracellular space] + 4-Hydroxyphenylacetate [extracellular space] <-> H+ [cytosol] + 4-Hydroxyphenylacetate [cytosol] | several | - | - | -
Indoleacetaldehyde transport  extracellular | Indole 3 acetaldehyde [cytosol] <-> Indole 3 acetaldehyde [extracellular space] | several | - | - | -
Potassium transport via uniport (facilitated diffusion) | Potassium [extracellular space] -> Potassium [cytosol] | several | - | WP_008869810.1 | -
MALTHPabc | ATP [cytosol] + H2O [cytosol] + Maltoheptaose [extracellular space] -> ADP [cytosol] + H+ [cytosol] + Maltoheptaose [cytosol] + Phosphate [cytosol] | several | - | - | -
D-mannose transport via PEP:Pyr PTS | Phosphoenolpyruvate [cytosol] + D-Mannose [extracellular space] -> D-Mannose 6-phosphate [cytosol] + Pyruvate [cytosol] | several | - | WP_008870971.1 and WP_008871344.1 and WP_008871345.1 | -
Magnesium transport in/out via permease (no H+) | Magnesium [extracellular space] -> Magnesium [cytosol] | several | - | WP_008869010.1 | -
Molybdate transport via ABC system | ATP [cytosol] + H2O [cytosol] + Molybdate [extracellular space] -> ADP [cytosol] + H+ [cytosol] + Molybdate [cytosol] + Phosphate [cytosol] | several | 3.6.3.29 | WP_008869790.1 | -
Ammonia ireversible transport (periplasm) | H+ [periplasm] + Ammonium [periplasm] -> H+ [cytosol] + Ammonium [cytosol] | several | - | WP_008869927.1 | -
O-antigen unit (O5) translocase | H+ [periplasm] + Undecaprenyl diphosphate galactose-rhamnose-mannose-abequose-acetyl [cytosol] -> H+ [cytosol] + Undecaprenyl diphosphate galactose-rhamnose-mannose-abequose-acetyl [periplasm] | several | - | - | -
O-antigen unit (O5) translocase | Undecaprenyl diphosphate galactose-rhamnose-mannose-abequose-acetyl [periplasm] -> Undecaprenyl diphosphate galactose-rhamnose-mannose-abequose-acetyl [extracellular space] | several | - | - | -
Octadecenoate transport via proton symport | H+ [periplasm] + Octadecenoate (n-C18:1) [periplasm] -> H+ [cytosol] + Octadecenoate (n-C18:1) [cytosol] | several | - | - | -
L-proline transport via ABC system | ATP [cytosol] + H2O [cytosol] + L-Proline [extracellular space] -> ADP [cytosol] + H+ [cytosol] + Phosphate [cytosol] + L-Proline [cytosol] | several | - | WP_008869906.1 and WP_008869907.1 and WP_008869908.1 | -
Sulfur diffusion | Sulfur [extracellular space] <-> Sulfur [cytosol] | several | - | none (spontaneous) | -
Tetradecanoate transport via proton symport | H+ [periplasm] + Tetradecanoate (n-C14:0) [periplasm] -> H+ [cytosol] + Tetradecanoate (n-C14:0) [cytosol] | several | - | - | -
Xanthine transport in via proton symport | H+ [extracellular space] + Xanthine [extracellular space] -> H+ [cytosol] + Xanthine [cytosol] | several | - | WP_008870053.1 | -